Leading Strand Synthesis

Organism: Saccharomyces cerevisiae
Source: Reactome R-SCE-69109

Inferred computationally, by protein orthology, from the curated human pathway; names of forms and residue numbers follow that pathway's proteins.

Parent pathway: DNA strand elongation
Sub-pathways:
- Polymerase switching

PMID: 9191022, 7378348, 2175912

Members (sub-pathways included) (10): POL1, POL12, POL30, PRI1, PRI2, RFC1, RFC2, RFC3, RFC4, RFC5